Organism: Vreelandella salicampi. Proteins placed by automatic annotation (unreviewed entries).

Member: anhydro-N-acetylmuramic acid kinase (EC 2.7.1.170). Genes: anmK (HZS81_06230, A0A7Z0LK39)
  1,6-anhydro-N-acetyl-beta-muramate + ATP + H2O = N-acetyl-D-muramate 6-phosphate + ADP + H(+) [RHEA:24952]

Pathway: 1,6-anhydro-N-acetylmuramate degradation (amino-sugar metabolism) in Vreelandella salicampi.
